One subsystem of AGORA2 Enterococcus caccae ATCC BAA 1240, a genome-scale metabolic model of Enterococcus caccae ATCC BAA 1240, version 2.01: 5 reactions and 5 genes.

- H2O + Stachyose ⇌ D-Galactose + Raffinose in the cytosol. a-galactosidase (stachyose) (EC 3.2.1.22), encoded by g.30368.CDS.2237. MetaNetX MNXR35877.
- H2O + Raffinose → D-Galactose + Sucrose in the cytosol. Raffinose galactohydrolase (EC 3.2.1.22), encoded by g.30368.CDS.2237. MetaNetX MNXR32322.
- H2O + Sucrose → D-Fructose + D-glucose in the cytosol. sucrose hydrolyzing enzyme (EC 3.2.1.26), encoded by g.30368.CDS.2364 or (g.30368.CDS.838 or g.30368.CDS.2080). MetaNetX MNXR93687.
- H2O + Raffinose → D-Fructose + Melibiose in the cytosol. raffinose hydrolyzing enzyme (EC 3.2.1.26), encoded by g.30368.CDS.2830. MetaNetX MNXR84097.
- H2O + Melibiose → D-Galactose + D-glucose in the cytosol. a-galactosidase (melibiose) (EC 3.2.1.22), encoded by g.30368.CDS.2237. MetaNetX MNXR93706.

Subsystem: Plant polysaccharide degradation